Pathway: Streptomycin biosynthesis - Gemmata obscuriglobus
KEGG pathway gog00521
Organism: Gemmata obscuriglobus (Prokaryotes > Bacteria > Planctomycetota > Gemmata)
Genes are placed on KEGG's reference pathway by orthology. The organism may not use every step.
Class: Metabolism > Biosynthesis of other secondary metabolites

## dTDP-L-Rha biosynthesis, Glc-1P => dTDP-L-Rha (module M00793, complete in this genome)
1. D-Glucose 1-phosphate => dTDP-glucose. dTTP + D-Glucose 1-phosphate <=> Diphosphate + dTDP-glucose (R02328, EC 2.7.7.24). Catalysed by glucose-1-phosphate thymidylyltransferase: C1280_35590.
2. dTDP-glucose => dTDP-4-oxo-6-deoxy-D-glucose. dTDP-glucose <=> dTDP-4-oxo-6-deoxy-D-glucose + H2O (R06513, EC 4.2.1.46). Catalysed by dTDP-glucose 4,6-dehydratase: C1280_32100, rfbB (C1280_35585).
3. dTDP-4-oxo-6-deoxy-D-glucose <=> dTDP-4-dehydro-beta-L-rhamnose (R06514, EC 5.1.3.13). Catalysed by dTDP-4-dehydrorhamnose 3,5-epimerase: rfbC (C1280_04510), C1280_20830.
4. dTDP-4-dehydro-beta-L-rhamnose => dTDP-L-rhamnose. dTDP-L-rhamnose + NADP+ <=> dTDP-4-dehydro-beta-L-rhamnose + NADPH + H+ (R02777, EC 1.1.1.133). Catalysed by dTDP-4-dehydrorhamnose reductase: rfbD (C1280_03375).

## Further reactions
  D-Glucose 1-phosphate <=> D-Glucose 6-phosphate (R08639, EC 5.4.2.2). Catalysed by phosphoglucomutase: C1280_09445.
  D-Glucose 6-phosphate <=> 1D-myo-Inositol 3-phosphate (R07324, EC 5.5.1.4). Catalysed by myo-inositol-1-phosphate synthase: C1280_24520.
  1D-myo-Inositol 3-phosphate => myo-Inositol. 1D-myo-Inositol 3-phosphate + H2O <=> myo-Inositol + Orthophosphate (R01187, EC 3.1.3.25). Catalysed by myo-inositol-1(or 4)-monophosphatase: C1280_34445.
  D-Glucose => D-Glucose 6-phosphate. ATP + D-Glucose <=> ADP + D-Glucose 6-phosphate (R00299, EC 2.7.1.2). Catalysed by glucokinase: C1280_04410, C1280_04430, C1280_04445.

## Modules complete in this genome
  dTDP-L-Rha biosynthesis, Glc-1P => dTDP-L-Rha (M00793)
